Organism: Rattus norvegicus (translated from human by orthology)
Evidence: text mining, prediction, high-throughput screens or automatic expansion of pathway diagrams; not curated as such by hand

Text-mined or predicted regulation:
1. Cdk1 (Cyclin-dependent kinase 1) acts on [this gene product] [NetworKIN; PMID 17570479]
2. Cdk2 acts on [this gene product] [NetworKIN; PMID 17570479]
3. Clock induces transcription of [this gene product] [ExTRI; PMID 22208646]
4. Transcription factors without a cited paper, each regulates transcription of [this gene product]: A0A8I5ZMQ8, A6KC47, E2f4, Egr1, Foxa1, Tfap2c [PAZAR, DoRothEA confidence D]; Esr1 [HOCOMOCO, PAZAR, DoRothEA confidence C]; Tp53 [ARACNe-GTEx, PAZAR, DoRothEA confidence D]

Target: Nefh
Identifier: F1LRZ7